Organism: Tolypocladium ophioglossoides CBS 100239. Proteins placed by automatic annotation (unreviewed entries).

Sub-pathway: 4-methyl-5-(2-phosphoethyl)-thiazole from 5-(2-hydroxyethyl)-4-methylthiazole
Step 1 of 1: hydroxyethylthiazole kinase (EC 2.7.1.50). Genes: TOPH_00632 (A0A0L0NLK2)
  5-(2-hydroxyethyl)-4-methylthiazole + ATP = 4-methyl-5-(2-phosphooxyethyl)-thiazole + ADP + H(+) [RHEA:24212]

Sub-pathway: thiamine diphosphate from thiamine
Step 1 of 1: thiamine diphosphokinase (EC 2.7.6.2). Genes: TOPH_08268 (A0A0L0N009)
  thiamine + ATP = thiamine diphosphate + AMP + H(+) [RHEA:11576]

Not placed at a step:
Member. Genes: TOPH_04602 (A0A0L0N9H1)
  N(6)-(pyridoxal phosphate)-L-lysyl-[4-amino-5-hydroxymethyl-2-methylpyrimidine phosphate synthase] + L-histidyl-[4-amino-5-hydroxymethyl-2-methylpyrimidine phosphate synthase] + 2 Fe(3+) + 4 H2O = L-lysyl-[4-amino-5-hydroxymethyl-2-methylpyrimidine phosphate synthase] + (2S)-2-amino-5-hydroxy-4-oxopentanoyl-[4-amino-5-hydroxymethyl-2-methylpyrimidine phosphate synthase] + 4-amino-2-methyl-5-(phosphooxymethyl)pyrimidine + 3-oxopropanoate + 2 Fe(2+) + 2 H(+) [RHEA:65756]

Pathway: thiamine diphosphate biosynthesis (cofactor biosynthesis) in Tolypocladium ophioglossoides CBS 100239.
